AGORA2 Collinsella aerofaciens ERR1203940: Terpenoid backbone biosynthesis
Organism: Collinsella aerofaciens ERR1203940
13 reactions and 7 genes.

- Glyceraldehyde 3-phosphate + H+ + Pyruvate → CO2 + 1-deoxy-D-xylulose 5-phosphate in the cytosol. 1-deoxy-D-xylulose 5-phosphate synthase (EC 4.1.3.37), encoded by ERR1203940.contigs.RAST.CDS.1562.
- 1-deoxy-D-xylulose 5-phosphate + H+ + NADPH ⇌ 2-C-methyl-D-erythritol 4-phosphate + NADP+ in the cytosol. 1-deoxy-D-xylulose reductoisomerase, reversible (EC 1.1.1.267), encoded by ERR1203940.contigs.RAST.CDS.1262.
- 2-C-methyl-D-erythritol 4-phosphate + CTP + H+ → 4-(cytidine 5-diphospho)-2-C-methyl-D-erythritol + Diphosphate in the cytosol. 2-C-methyl-D-erythritol 4-phosphate cytidylyltransferase (EC 2.7.7.60), encoded by ERR1203940.contigs.RAST.CDS.1502.
- 4-(cytidine 5-diphospho)-2-C-methyl-D-erythritol + ATP → 2-phospho-4-(cytidine 5-diphospho)-2-C-methyl-D-erythritol + ADP + H+ in the cytosol. 4-(cytidine 5-diphospho)-2-C-methyl-D-erythritol kinase (EC 2.7.1.148), encoded by ERR1203940.contigs.RAST.CDS.1517.
- 2-phospho-4-(cytidine 5-diphospho)-2-C-methyl-D-erythritol → 2-C-methyl-D-erythritol 2,4-cyclodiphosphate + CMP in the cytosol. 2-C-methyl-D-erythritol 2,4-cyclodiphosphate synthase (EC 4.6.1.12), encoded by ERR1203940.contigs.RAST.CDS.1501.
- 2-C-methyl-D-erythritol 2,4-cyclodiphosphate + NADH → 1-hydroxy-2-methyl-2-(E)-butenyl 4-diphosphate + H2O + NAD+ in the cytosol. 2C-methyl-D-erythritol 2,4 cyclodiphosphate dehydratase (EC 1.17.7.1), encoded by ERR1203940.contigs.RAST.CDS.1260.
- 1-hydroxy-2-methyl-2-(E)-butenyl 4-diphosphate + H+ + NADH → Dimethylallyl diphosphate + H2O + NAD+ in the cytosol. 1-hydroxy-2-methyl-2-(E)-butenyl 4-diphosphate reductase (dmpp) (EC 1.17.1.2), encoded by ERR1203940.contigs.RAST.CDS.1190.
- 1-hydroxy-2-methyl-2-(E)-butenyl 4-diphosphate + H+ + NADPH ⇌ Dimethylallyl diphosphate + H2O + NADP+ in the cytosol. 4-hydroxy-3-methylbut-2-enyl diphosphate reductase (NADP), reversible (EC 1.17.1.2), encoded by ERR1203940.contigs.RAST.CDS.1190.
- 1-hydroxy-2-methyl-2-(E)-butenyl 4-diphosphate + H+ + NADH → H2O + Isopentenyl diphosphate + NAD+ in the cytosol. 1-hydroxy-2-methyl-2-(E)-butenyl 4-diphosphate reductase (ipdp) (EC 1.17.1.2), encoded by ERR1203940.contigs.RAST.CDS.1190.
- all-trans-Heptaprenyl diphosphate + Isopentenyl diphosphate → all-trans-Octaprenyl diphosphate + Diphosphate in the cytosol. all-trans-Heptaprenyltransferase (EC 2.5.1.90), no gene assigned.
- all-trans-Hexaprenyl diphosphate + Isopentenyl diphosphate → all-trans-Heptaprenyl diphosphate + Diphosphate in the cytosol. trans-hexaprenyltranstransferase (EC 2.5.1.30), no gene assigned.
- Farnesyl diphosphate + 3 Isopentenyl diphosphate → all-trans-Hexaprenyl diphosphate + 3 Diphosphate in the cytosol. Hexaprenyl-pyrophosphate-synthase (EC 2.5.1.83), no gene assigned.
- 1-hydroxy-2-methyl-2-(E)-butenyl 4-diphosphate + H+ + NADPH → H2O + Isopentenyl diphosphate + NADP+ in the cytosol. isopentenyl-diphosphateNAD(P)+ oxidoreductase (EC 1.17.1.2), encoded by ERR1203940.contigs.RAST.CDS.1190.